Organism: Mus musculus (translated from human by orthology)

Regulation collected from pathway and interaction resources:
- Foxp3 (Forkhead box protein P3) regulates transcription of [this gene product] [HTRIdb; PMID 20554955]

Target: Lrrc8c
Identifier: Q8R502
Protein name: Volume-regulated anion channel subunit LRRC8C